L-proline degradation into L-glutamate in Corallococcus carmarthensis

Class: Amino-acid degradation. Proteins placed by automatic annotation (unreviewed entries).

Sub-pathway: L-glutamate from L-proline
Step 1 of 2: proline dehydrogenase (EC 1.5.5.2). Genes: D7X32_21285 (A0A3A8JZ41)
  L-proline + a quinone = (S)-1-pyrroline-5-carboxylate + a quinol + H(+) [RHEA:23784]
Step 2 of 2: L-glutamate gamma-semialdehyde dehydrogenase (EC 1.2.1.88). Genes: pruA (D7X32_26210, A0A3A8KB06)
  L-glutamate 5-semialdehyde + NAD(+) + H2O = L-glutamate + NADH + 2 H(+) [RHEA:30235]
